Organism: Homo sapiens
Evidence: text mining, prediction, high-throughput screens or automatic expansion of pathway diagrams; not curated as such by hand

Text-mined or predicted regulation:
- RELB (Transcription factor RelB) induces transcription of [this gene product] [ExTRI; PMID 20105222]
- Transcription factors without a cited paper, each regulates transcription of [this gene product]: CEBPA, CTCF, EGR1, ETS1, FOS, FOXA1, HNF4A, STAT1, TFAP2C [PAZAR, DoRothEA confidence D]; TEAD2, ZBTB33, ZNF197, ZNF644 [ReMap, DoRothEA confidence D]

Target: CLPX
Identifier: O76031
Protein name: ATP-dependent clpX-like chaperone, mitochondrial